Pathway: Glucagon signaling pathway - Suncus etruscus (white-toothed pygmy shrew)
KEGG pathway setr04922
Organism: Suncus etruscus (white-toothed pygmy shrew) (Eukaryotes > Animals > Mammals > Eulipotyphla)
Genes are placed on KEGG's reference pathway by orthology. The organism may not use every step.
Class: Organismal Systems > Endocrine system

Glucagon is conventionally regarded as a counterregulatory hormone for insulin and plays a critical anti-hypoglycemic role by maintaining glucose homeostasis in both animals and humans. To increase blood glucose, glucagon promotes hepatic glucose output by increasing glycogenolysis and gluconeogenesis and by decreasing glycogenesis and glycolysis in a concerted fashion via multiple mechanisms. Glucagon also stimulates hepatic mitochondrial beta-oxidation to supply energy for glucose production. Glucagon performs its main effect via activation of adenylate cyclase. The adenylate-cyclase-derived cAMP activates protein kinase A (PKA), which then phosphorylates downstream targets, such as cAMP response element binding protein (CREB) and the bifunctional enzyme 6-phosphofructo-2-kinase/ fructose-2,6-bisphosphatase (one of the isoforms being PFK/FBPase 1, encoded by PFKFB1).

Interactions and regulation (reference wiring, genes placed by orthology):
Key: -> activation, -| inhibition, => induced expression, =| repressed expression, --- binding, -+- dissociation, ..> indirect effect, -/- lost interaction, ... state change.
AKT3/AKT2/AKT1 -> PDE3B
PDE3B -| 3',5'-Cyclic AMP
3',5'-Cyclic AMP -> PRKACB/PRKACA
PRKACB/PRKACA -> CREB1 group (CREB1, ATF2, ATF4, CREB3, CREB3L2, CREB3L1, CREB3L4, CREB3L3, CREB5, 126006901 [ATF2]); ITPR1/ITPR2/ITPR3; the complex of PHKA2 group (PHKA2, PHKA1, PHKB, PHKG2, PHKG1) + CALM1 group (CALM1, CALML4, CALM2, CALM3, 126001307 [CALM], 126013297 [CALM], 126013298 [CALM], 126031280 [CALM]) (phosphorylation)
PRKACB/PRKACA -| SIK2; GYS2/GYS1; PKM (phosphorylation)
PRKACB/PRKACA -> PPP4R3A group (PPP4R3A, PPP4R3B, PPP4C, 125998785 [SMEK]); PRKAA1 group (PRKAA1, PRKAA2, PRKAB2, PRKAB1, PRKAG3, PRKAG2, PRKAG1) (indirect effect)
CREB1 group ... CREB1 group
PPP4R3A group -| CRTC2 (dephosphorylation)
CRTC2 ... CRTC2
SIK2 -| CRTC2 (phosphorylation)
PRKAA1 group -| ACACA/ACACB (phosphorylation)
the complex of PHKA2 group + CALM1 group -> PYGL/PYGB/PYGM (phosphorylation)
the complex of CREB1 group + CRTC2 + CREBBP group (CREBBP, EP300, 125998781 [EP300], 125998783 [EP300]) => PPARGC1A; SIK1; G6PC1/G6PC2/G6PC3; PCK2/PCK1; CPT1A/CPT1B/CPT1C
PPARGC1A ... PPARGC1A
SIK1 -| CRTC2 (phosphorylation)
GCG -> GCGR
GCGR -> GNAS/126013337 [GNAS]; 126003511 [GNAQ]
126003511 [GNAQ] -> PLCB1 group (PLCB1, PLCB3, PLCB4, PLCB2)
PLCB1 group -> D-myo-Inositol 1,4,5-trisphosphate
D-myo-Inositol 1,4,5-trisphosphate -> ITPR1/ITPR2/ITPR3
GNAS/126013337 [GNAS] -> ADCY2
ADCY2 -> 3',5'-Cyclic AMP
Calcium cation -> CAMK2A group (CAMK2A, CAMK2D, CAMK2G, CAMK2B); PPP3CC group (PPP3CC, PPP3CA, PPP3CB, PPP3R2, PPP3R1, 126028224 [PPP3C])
PPP3CC group -> CRTC2 (dephosphorylation)
CAMK2A group -> FOXO1 (phosphorylation, indirect effect)
FOXO1 ... FOXO1
the complex of PPARGC1A + PPARA => G6PC1/G6PC2/G6PC3; PCK2/PCK1; CPT1A/CPT1B/CPT1C
the complex of PPARGC1A + FOXO1 => G6PC1/G6PC2/G6PC3; PCK2/PCK1; CPT1A/CPT1B/CPT1C
Malonyl-CoA -| CPT1A/CPT1B/CPT1C
PRMT1 -> FOXO1
beta-D-Fructose 2,6-bisphosphate -> PFKP/PFKM/PFKL
beta-D-Fructose 2,6-bisphosphate -| FBP2/FBP1

Genes:
125996450: L-lactate dehydrogenase A-like 6A [K00016; EC 1.1.1.27]
126007406: LOW QUALITY PROTEIN: L-lactate dehydrogenase A chain-like [K00016; EC 1.1.1.27]
LDHA (126018942): L-lactate dehydrogenase A chain [K00016; EC 1.1.1.27]
126018958: L-lactate dehydrogenase C chain-like [K00016; EC 1.1.1.27]
LDHB (126022808): L-lactate dehydrogenase B chain [K00016; EC 1.1.1.27]
PDHA1 (125998734): pyruvate dehydrogenase E1 component subunit alpha, somatic form, mitochondrial isoform X1 [K00161; EC 1.2.4.1]
126001836: pyruvate dehydrogenase E1 component subunit alpha, somatic form, mitochondrial-like [K00161; EC 1.2.4.1]
126020023: pyruvate dehydrogenase E1 component subunit alpha, somatic form, mitochondrial-like [K00161; EC 1.2.4.1]
PDHA2 (126032228): LOW QUALITY PROTEIN: pyruvate dehydrogenase E1 component subunit alpha, testis-specific form, mitochondrial [K00161; EC 1.2.4.1]
PDHB (126013218): pyruvate dehydrogenase E1 component subunit beta, mitochondrial [K00162; EC 1.2.4.1]
PYGL (125999093): glycogen phosphorylase, liver form [K00688; EC 2.4.1.1]
PYGB (126018106): glycogen phosphorylase, brain form [K00688; EC 2.4.1.1]
PYGM (126019020): glycogen phosphorylase, muscle form [K00688; EC 2.4.1.1]
GYS2 (126022855): LOW QUALITY PROTEIN: glycogen [starch] synthase, liver [K00693; EC 2.4.1.11]
GYS1 (126027190): glycogen [starch] synthase, muscle [K00693; EC 2.4.1.11]
PFKP (126013282): ATP-dependent 6-phosphofructokinase, platelet type [K00850; EC 2.7.1.11]
PFKM (126022330): ATP-dependent 6-phosphofructokinase, muscle type [K00850; EC 2.7.1.11]
PFKL (126025629): ATP-dependent 6-phosphofructokinase, liver type [K00850; EC 2.7.1.11]
PHKG2 (126030904): phosphorylase b kinase gamma catalytic chain, liver/testis isoform [K00871; EC 2.7.11.19]
PHKG1 (126031238): phosphorylase b kinase gamma catalytic chain, skeletal muscle/heart isoform [K00871; EC 2.7.11.19]
PKM (126015002): pyruvate kinase PKM isoform X1 [K00873; EC 2.7.1.40]
G6PC1 (126000890): LOW QUALITY PROTEIN: glucose-6-phosphatase catalytic subunit 1 [K01084; EC 3.1.3.9]
G6PC2 (126009115): glucose-6-phosphatase 2 isoform X1 [K01084; EC 3.1.3.9]
G6PC3 (126018615): glucose-6-phosphatase 3 [K01084; EC 3.1.3.9]
PCK2 (126001919): phosphoenolpyruvate carboxykinase [GTP], mitochondrial [K01596; EC 4.1.1.32]
PCK1 (126013306): phosphoenolpyruvate carboxykinase, cytosolic [GTP] [K01596; EC 4.1.1.32]
PGAM1 (125994814): phosphoglycerate mutase 1 [K01834; EC 5.4.2.11]
PGAM2 (126020421): phosphoglycerate mutase 2 [K01834; EC 5.4.2.11]
ACACB (126031109): acetyl-CoA carboxylase 2 [K01946; EC 6.4.1.2, 6.3.4.14, 2.1.3.15]
126001307: calmodulin-1-like [K02183]
CALM1 (126003621): calmodulin-1 [K02183]
126013297: calmodulin-like protein 3 [K02183]
126013298: calmodulin-4-like [K02183]
CALML4 (126015982): calmodulin-like protein 4 [K02183]
CALM2 (126023953): calmodulin-2 [K02183]
CALM3 (126028268): calmodulin-3 [K02183]
126031280: calmodulin-1-like [K02183]
FBP2 (126006752): fructose-1,6-bisphosphatase isozyme 2 [K03841; EC 3.1.3.11]
FBP1 (126006801): fructose-1,6-bisphosphatase 1 [K03841; EC 3.1.3.11]
PRKACB (126005939): cAMP-dependent protein kinase catalytic subunit beta isoform X1 [K04345; EC 2.7.11.11]
PRKACA (126030328): cAMP-dependent protein kinase catalytic subunit alpha [K04345; EC 2.7.11.11]
PPP3CC (126003300): serine/threonine-protein phosphatase 2B catalytic subunit gamma isoform [K04348; EC 3.1.3.16]
PPP3CA (126027877): protein phosphatase 3 catalytic subunit alpha isoform X1 [K04348; EC 3.1.3.16]
126028224: protein phosphatase 3 catalytic subunit alpha-like [K04348; EC 3.1.3.16]
PPP3CB (126030882): serine/threonine-protein phosphatase 2B catalytic subunit beta isoform isoform X1 [K04348; EC 3.1.3.16]
ATF4 (126006324): cyclic AMP-dependent transcription factor ATF-4 [K04374]
126006901: cyclic AMP-dependent transcription factor ATF-2 [K04450]
ATF2 (126009077): cyclic AMP-dependent transcription factor ATF-2 isoform X1 [K04450]
AKT3 (126013417): RAC-gamma serine/threonine-protein kinase isoform X1 [K04456; EC 2.7.11.1]
AKT2 (126028133): RAC-beta serine/threonine-protein kinase [K04456; EC 2.7.11.1]
AKT1 (126033346): RAC-alpha serine/threonine-protein kinase [K04456; EC 2.7.11.1]
125998781: LOW QUALITY PROTEIN: CREB-binding protein-like [K04498; EC 2.3.1.48]
125998783: LOW QUALITY PROTEIN: histone lysine acetyltransferase CREBBP-like [K04498; EC 2.3.1.48]
CREBBP (126001218): CREB-binding protein [K04498; EC 2.3.1.48]
EP300 (126006193): histone acetyltransferase p300 isoform X1 [K04498; EC 2.3.1.48]
CAMK2A (126006428): calcium/calmodulin-dependent protein kinase type II subunit alpha isoform X1 [K04515; EC 2.7.11.17]
CAMK2D (126027880): calcium/calmodulin-dependent protein kinase type II subunit delta isoform X1 [K04515; EC 2.7.11.17]
CAMK2G (126030871): calcium/calmodulin-dependent protein kinase type II subunit gamma isoform X1 [K04515; EC 2.7.11.17]
CAMK2B (126031368): calcium/calmodulin-dependent protein kinase type II subunit beta isoform X1 [K04515; EC 2.7.11.17]
GCGR (126013358): glucagon receptor isoform X1 [K04583]
GNAS (126013317): LOW QUALITY PROTEIN: guanine nucleotide-binding protein G(s) subunit alpha [K04632]
126013337: neuroendocrine secretory protein 55-like [K04632]
126003511: guanine nucleotide-binding protein G(q) subunit alpha [K04634]
ITPR1 (125998103): inositol 1,4,5-trisphosphate receptor type 1 isoform X1 [K04958]
ITPR2 (126022840): LOW QUALITY PROTEIN: inositol 1,4,5-trisphosphate receptor type 2 [K04959]
ITPR3 (125996360): inositol 1,4,5-trisphosphate receptor type 3 [K04960]
GCG (126009037): pro-glucagon [K05259]
PLCB1 (126017277): 1-phosphatidylinositol 4,5-bisphosphate phosphodiesterase beta-1 isoform X1 [K05858; EC 3.1.4.11]
PLCB3 (126017588): 1-phosphatidylinositol 4,5-bisphosphate phosphodiesterase beta-3 [K05858; EC 3.1.4.11]
PLCB4 (126018105): 1-phosphatidylinositol 4,5-bisphosphate phosphodiesterase beta-4 isoform X1 [K05858; EC 3.1.4.11]
PLCB2 (126024570): 1-phosphatidylinositol 4,5-bisphosphate phosphodiesterase beta-2 [K05858; EC 3.1.4.11]
CREB1 (126008959): cyclic AMP-responsive element-binding protein 1 [K05870]
PPP3R2 (126012641): calcineurin subunit B type 2 [K06268]
PPP3R1 (126024674): calcineurin subunit B type 1 [K06268]
PHKA2 (125998718): phosphorylase b kinase regulatory subunit alpha, liver isoform [K07190]
PHKA1 (125999155): phosphorylase b kinase regulatory subunit alpha, skeletal muscle isoform [K07190]
PHKB (126027251): phosphorylase b kinase regulatory subunit beta [K07190]
PRKAA1 (126000044): LOW QUALITY PROTEIN: 5'-AMP-activated protein kinase catalytic subunit alpha-1 [K07198; EC 2.7.11.31]
PRKAA2 (126010983): LOW QUALITY PROTEIN: 5'-AMP-activated protein kinase catalytic subunit alpha-2 [K07198; EC 2.7.11.31]
PRKAB2 (126020754): 5'-AMP-activated protein kinase subunit beta-2 [K07199]
PRKAB1 (126030640): 5'-AMP-activated protein kinase subunit beta-1 [K07199]
PRKAG3 (126001663): 5'-AMP-activated protein kinase subunit gamma-3 [K07200]
PRKAG2 (126014825): 5'-AMP-activated protein kinase subunit gamma-2 isoform X1 [K07200]
PRKAG1 (126022562): 5'-AMP-activated protein kinase subunit gamma-1 [K07200]
FOXO1 (126016208): forkhead box protein O1 [K07201]
PPARGC1A (126032337): peroxisome proliferator-activated receptor gamma coactivator 1-alpha isoform X1 [K07202]
PPARA (126006180): peroxisome proliferator-activated receptor alpha [K07294]
SLC2A1 (126011106): solute carrier family 2, facilitated glucose transporter member 1 [K07299]
SLC2A2 (126011766): solute carrier family 2, facilitated glucose transporter member 2 [K07593]
ADCY2 (126000769): adenylate cyclase type 2 [K08042; EC 4.6.1.1]
CPT1A (126019050): carnitine O-palmitoyltransferase 1, liver isoform [K08765; EC 2.3.1.21]
CREB5 (126020515): cyclic AMP-responsive element-binding protein 5 [K09047]
CREB3 (126009210): LOW QUALITY PROTEIN: cyclic AMP-responsive element-binding protein 3 [K09048]
CREB3L2 (126012179): cyclic AMP-responsive element-binding protein 3-like protein 2 [K09048]
CREB3L1 (126017927): cyclic AMP-responsive element-binding protein 3-like protein 1 [K09048]
CREB3L4 (126020129): cyclic AMP-responsive element-binding protein 3-like protein 4 [K09048]
CREB3L3 (126029685): cyclic AMP-responsive element-binding protein 3-like protein 3 [K09048]
ACACA (126007770): acetyl-CoA carboxylase 1 [K11262; EC 6.4.1.2, 6.3.4.14, 2.1.3.15]
SIRT1 (125995006): NAD-dependent protein deacetylase sirtuin-1 [K11411; EC 2.3.1.286]
PRMT1 (126027204): protein arginine N-methyltransferase 1 isoform X1 [K11434; EC 2.1.1.319]
GCK (126031378): hexokinase-4 [K12407; EC 2.7.1.2]
PDE3B (126018893): cGMP-inhibited 3',5'-cyclic phosphodiesterase 3B [K13296; EC 3.1.4.17]
PPP4C (126029532): serine/threonine-protein phosphatase 4 catalytic subunit isoform X1 [K15423; EC 3.1.3.16]
SIK2 (126016109): serine/threonine-protein kinase SIK2 [K16311; EC 2.7.11.1]
CRTC2 (126020792): CREB-regulated transcription coactivator 2 [K16333]
125998785: protein phosphatase 4 regulatory subunit 3 [K17491]
PPP4R3A (126003534): protein phosphatase 4 regulatory subunit 3 [K17491]
PPP4R3B (126024374): protein phosphatase 4 regulatory subunit 3 [K17491]
SIK1 (126025630): serine/threonine-protein kinase SIK1 [K19008; EC 2.7.11.1]
CPT1B (126006359): carnitine O-palmitoyltransferase 1, muscle isoform [K19523; EC 2.3.1.21]
CPT1C (126027189): carnitine O-palmitoyltransferase 1, brain isoform isoform X1 [K19524; EC 2.3.1.21]
